Protein glycosylation in Botrytis hyacinthi

Class: Protein modification. Proteins placed by automatic annotation (unreviewed entries).

Member: UDP-N-acetylglucosamine--dolichyl-phosphate N-acetylglucosaminephosphotransferase (EC 2.7.8.15). Genes: BHYA_0289g00020 (A0A4Z1G776)
  a di-trans,poly-cis-dolichyl phosphate + UDP-N-acetyl-alpha-D-glucosamine = an N-acetyl-alpha-D-glucosaminyl-diphospho-di-trans,poly-cis-dolichol + UMP [RHEA:13289]
Member: dolichyldiphosphatase (EC 3.6.1.43). Genes: BHYA_0026g00270 (A0A4Z1H1Q2)
  a di-trans,poly-cis-dolichyl diphosphate + H2O = a di-trans,poly-cis-dolichyl phosphate + phosphate + H(+) [RHEA:14385]
Member: dolichyl-phosphate-mannose--protein mannosyltransferase (EC 2.4.1.109). Genes: BHYA_0198g00200 (A0A4Z1GG57), BHYA_0003g00360 (A0A4Z1H6I3)
  a di-trans,poly-cis-dolichyl beta-D-mannosyl phosphate + L-seryl-[protein] = 3-O-(alpha-D-mannosyl)-L-seryl-[protein] + a di-trans,poly-cis-dolichyl phosphate + H(+) [RHEA:17377]
  a di-trans,poly-cis-dolichyl beta-D-mannosyl phosphate + L-threonyl-[protein] = 3-O-(alpha-D-mannosyl)-L-threonyl-[protein] + a di-trans,poly-cis-dolichyl phosphate + H(+) [RHEA:53396]
Member: dolichyl-phosphate beta-D-mannosyltransferase (EC 2.4.1.83). Genes: BHYA_0157g00180 (A0A4Z1GEU3)
  a di-trans,poly-cis-dolichyl phosphate + GDP-alpha-D-mannose = a di-trans,poly-cis-dolichyl beta-D-mannosyl phosphate + GDP [RHEA:21184]
Member: dolichyl-diphosphooligosaccharide--protein glycotransferase (EC 2.4.99.18). Genes: BHYA_0039g00210 (A0A4Z1GYZ0)
  a di-trans,poly-cis-dolichyl diphosphooligosaccharide + L-asparaginyl-[protein] = N(4)-(oligosaccharide-(1->4)-N-acetyl-beta-D-glucosaminyl-(1->4)-N-acetyl-beta-D-glucosaminyl)-L-asparaginyl-[protein] + a di-trans,poly-cis-dolichyl diphosphate + H(+) [RHEA:22980]
Member: GDP-Man:Man2GlcNAc2-PP-dolichol alpha-1,6-mannosyltransferase (EC 2.4.1.257); GDP-Man:Man1GlcNAc2-PP-dolichol alpha-1,3-mannosyltransferase (EC 2.4.1.132). Genes: BHYA_0050g00340 (A0A4Z1GTH5)
  an alpha-D-Man-(1->3)-beta-D-Man-(1->4)-beta-D-GlcNAc-(1->4)-alpha-D-GlcNAc-diphospho-di-trans,poly-cis-dolichol + GDP-alpha-D-mannose = an alpha-D-Man-(1->3)-[alpha-D-Man-(1->6)]-beta-D-Man-(1->4)-beta-D-GlcNAc-(1->4)-alpha-D-GlcNAc-diphospho-di-trans,poly-cis-dolichol + GDP + H(+) [RHEA:29519]
  a beta-D-Man-(1->4)-beta-D-GlcNAc-(1->4)-alpha-D-GlcNAc-diphospho-di-trans,poly-cis-dolichol + GDP-alpha-D-mannose = an alpha-D-Man-(1->3)-beta-D-Man-(1->4)-beta-D-GlcNAc-(1->4)-alpha-D-GlcNAc-diphospho-di-trans,poly-cis-dolichol + GDP + H(+) [RHEA:29515]
Member: GDP-Man:Man3GlcNAc2-PP-dolichol alpha-1,2-mannosyltransferase (EC 2.4.1.131). Genes: BHYA_0071g00160 (A0A4Z1GNV2)
  an alpha-D-Man-(1->3)-[alpha-D-Man-(1->6)]-beta-D-Man-(1->4)-beta-D-GlcNAc-(1->4)-alpha-D-GlcNAc-diphospho-di-trans,poly-cis-dolichol + 2 GDP-alpha-D-mannose = an alpha-D-Man-(1->2)-alpha-D-Man-(1->2)-alpha-D-Man-(1->3)-[alpha-D-Man-(1->6)]-beta-D-Man-(1->4)-beta-D-GlcNAc-(1->4)-alpha-D-GlcNAc-diphospho-di-trans,poly-cis-dolichol + 2 GDP + 2 H(+) [RHEA:29523]
Member: dolichyl-P-Man:Man5GlcNAc2-PP-dolichol alpha-1,3-mannosyltransferase (EC 2.4.1.258). Genes: BHYA_0248g00020 (A0A4Z1G978)
  an alpha-D-Man-(1->2)-alpha-D-Man-(1->2)-alpha-D-Man-(1->3)-[alpha-D-Man-(1->6)]-beta-D-Man-(1->4)-beta-D-GlcNAc-(1->4)-alpha-D-GlcNAc-diphospho-di-trans,poly-cis-dolichol + a di-trans,poly-cis-dolichyl beta-D-mannosyl phosphate = an alpha-D-Man-(1->2)-alpha-D-Man-(1->2)-alpha-D-Man-(1->3)-[alpha-D-Man-(1->3)-alpha-D-Man-(1->6)]-beta-D-Man-(1->4)-beta-D-GlcNAc-(1->4)-alpha-D-GlcNAc-diphospho-di-trans,poly-cis-dolichol + a di-trans,poly-cis-dolichyl phosphate + H(+) [RHEA:29527]
Member: dolichyl-P-Man:Man7GlcNAc2-PP-dolichol alpha-1,6-mannosyltransferase (EC 2.4.1.260). Genes: BHYA_0041g00320 (A0A4Z1GTN0)
  an alpha-D-Man-(1->2)-alpha-D-Man-(1->2)-alpha-D-Man-(1->3)-[alpha-D-Man-(1->2)-alpha-D-Man-(1->3)-alpha-D-Man-(1->6)]-beta-D-Man-(1->4)-beta-D-GlcNAc-(1->4)-alpha-D-GlcNAc-diphospho-di-trans,poly-cis-dolichol + a di-trans,poly-cis-dolichyl beta-D-mannosyl phosphate = an alpha-D-Man-(1->2)-alpha-D-Man-(1->2)-alpha-D-Man-(1->3)-[alpha-D-Man-(1->2)-alpha-D-Man-(1->3)-[alpha-D-Man-(1->6)]-alpha-D-Man-(1->6)]-beta-D-Man-(1->4)-beta-D-GlcNAc-(1->4)-alpha-D-GlcNAc-diphospho-di-trans,poly-cis-dolichol + a di-trans,poly-cis-dolichyl phosphate + H(+) [RHEA:29535]
Member: dolichyl-P-Glc:Glc2Man9GlcNAc2-PP-dolichol alpha-1,2-glucosyltransferase (EC 2.4.1.256). Genes: BHYA_0123g00140 (A0A4Z1GHU5)
  an alpha-D-Glc-(1->3)-alpha-D-Glc-(1->3)-alpha-D-Man-(1->2)-alpha-D-Man-(1->2)-alpha-D-Man-(1->3)-[alpha-D-Man-(1->2)-alpha-D-Man-(1->3)-[alpha-D-Man-(1->2)-alpha-D-Man-(1->6)]-alpha-D-Man-(1->6)]-beta-D-Man-(1->4)-beta-D-GlcNAc-(1->4)-alpha-D-GlcNAc-diphospho-di-trans,poly-cis-dolichol + a di-trans,poly-cis-dolichyl beta-D-glucosyl phosphate = a alpha-D-Glc-(1->2)-alpha-D-Glc-(1->3)-alpha-D-Glc-(1->3)-alpha-D-Man-(1->2)-alpha-D-Man-(1->2)-alpha-D-Man-(1->3)-[alpha-D-Man-(1->2)-alpha-D-Man-(1->3)-[alpha-D-Man-(1->2)-alpha-D-Man-(1->6)]-alpha-D-Man-(1->6)]-beta-D-Man-(1->4)-beta-D-GlcNAc-(1->4)-alpha-D-GlcNAc-diphospho-di-trans,poly-cis-dolichol + a di-trans,poly-cis-dolichyl phosphate + H(+) [RHEA:29543]
Member: dolichyl-P-Glc:Glc1Man9GlcNAc2-PP-dolichol alpha-1,3-glucosyltransferase (EC 2.4.1.265). Genes: BHYA_0113g00230 (A0A4Z1GNB8)
  an alpha-D-Glc-(1->3)-alpha-D-Man-(1->2)-alpha-D-Man-(1->2)-alpha-D-Man-(1->3)-[alpha-D-Man-(1->2)-alpha-D-Man-(1->3)-[alpha-D-Man-(1->2)-alpha-D-Man-(1->6)]-alpha-D-Man-(1->6)]-beta-D-Man-(1->4)-beta-D-GlcNAc-(1->4)-alpha-D-GlcNAc-diphospho-di-trans,poly-cis-dolichol + a di-trans,poly-cis-dolichyl beta-D-glucosyl phosphate = an alpha-D-Glc-(1->3)-alpha-D-Glc-(1->3)-alpha-D-Man-(1->2)-alpha-D-Man-(1->2)-alpha-D-Man-(1->3)-[alpha-D-Man-(1->2)-alpha-D-Man-(1->3)-[alpha-D-Man-(1->2)-alpha-D-Man-(1->6)]-alpha-D-Man-(1->6)]-beta-D-Man-(1->4)-beta-D-GlcNAc-(1->4)-alpha-D-GlcNAc-diphospho-di-trans,poly-cis-dolichol + a di-trans,poly-cis-dolichyl phosphate + H(+) [RHEA:31307]
Member: ditrans,polycis-polyprenyl diphosphate synthase [(2E,6E)-farnesyl diphosphate specific] (EC 2.5.1.87). Genes: BHYA_0002g01560 (A0A4Z1H5M8)
  n isopentenyl diphosphate + (2E,6E)-farnesyl diphosphate = a di-trans,poly-cis-polyprenyl diphosphate + n diphosphate [RHEA:53008]
Member: dolichyl-phosphate-mannose--protein mannosyltransferase (EC 2.4.1.109). Genes: BHYA_0341g00050 (A0A4Z1G886)
  a di-trans,poly-cis-dolichyl beta-D-mannosyl phosphate + L-threonyl-[protein] = 3-O-(alpha-D-mannosyl)-L-threonyl-[protein] + a di-trans,poly-cis-dolichyl phosphate + H(+) [RHEA:53396]
  a di-trans,poly-cis-dolichyl beta-D-mannosyl phosphate + L-seryl-[protein] = 3-O-(alpha-D-mannosyl)-L-seryl-[protein] + a di-trans,poly-cis-dolichyl phosphate + H(+) [RHEA:17377]
Member: mannosyl-oligosaccharide 1,2-alpha-mannosidase (EC 3.2.1.113). Genes: BHYA_0006g01220 (A0A4Z1H2X0), BHYA_0018g00340 (A0A4Z1H907)
  N(4)-(alpha-D-Man-(1->2)-alpha-D-Man-(1->2)-alpha-D-Man-(1->3)-[alpha-D-Man-(1->2)-alpha-D-Man-(1->3)-[alpha-D-Man-(1->2)-alpha-D-Man-(1->6)]-alpha-D-Man-(1->6)]-beta-D-Man-(1->4)-beta-D-GlcNAc-(1->4)-beta-D-GlcNAc)-L-asparaginyl-[protein] (N-glucan mannose isomer 9A1,2,3B1,2,3) + 4 H2O = N(4)-(alpha-D-Man-(1->3)-[alpha-D-Man-(1->3)-[alpha-D-Man-(1->6)]-alpha-D-Man-(1->6)]-beta-D-Man-(1->4)-beta-D-GlcNAc-(1->4)-beta-D-GlcNAc)-L-asparaginyl-[protein] (N-glucan mannose isomer 5A1,2) + 4 beta-D-mannose [RHEA:56008]
  N(4)-(alpha-D-Man-(1->2)-alpha-D-Man-(1->2)-alpha-D-Man-(1->3)-[alpha-D-Man-(1->3)-[alpha-D-Man-(1->2)-alpha-D-Man-(1->6)]-alpha-D-Man-(1->6)]-beta-D-Man-(1->4)-beta-D-GlcNAc-(1->4)-beta-D-GlcNAc)-L-asparaginyl-[protein] (N-glucan mannose isomer 8A1,2,3B1,3) + 3 H2O = N(4)-(alpha-D-Man-(1->3)-[alpha-D-Man-(1->3)-[alpha-D-Man-(1->6)]-alpha-D-Man-(1->6)]-beta-D-Man-(1->4)-beta-D-GlcNAc-(1->4)-beta-D-GlcNAc)-L-asparaginyl-[protein] (N-glucan mannose isomer 5A1,2) + 3 beta-D-mannose [RHEA:56028]
Member: polyprenal reductase (EC 1.3.1.94). Genes: BHYA_0031g00100 (A0A4Z1GWF7)
  a di-trans,poly-cis-dolichal + NADP(+) = a di-trans,poly-cis-polyprenal + NADPH + H(+) [RHEA:80727]
Other members. Genes: BHYA_0203g00210 (A0A4Z1GBH4), BHYA_0204g00160 (A0A4Z1GDX6), BHYA_0213g00200 (A0A4Z1GFE5), BHYA_0139g00020 (A0A4Z1GGE3), BHYA_0107g00200 (A0A4Z1GK35), BHYA_0122g00220 (A0A4Z1GMI6), BHYA_0143g00230 (A0A4Z1GN05), BHYA_0142g00070 (A0A4Z1GN13), BHYA_0078g00170 (A0A4Z1GNG6), BHYA_0085g00190 (A0A4Z1GR80), BHYA_0021g00050 (A0A4Z1GX15), BHYA_0022g00030 (A0A4Z1GXU3), BHYA_0013g00600 (A0A4Z1GYR9), BHYA_0023g00320 (A0A4Z1H0Z5), BHYA_0006g00750 (A0A4Z1H5C9)
